Glycosylphosphatidylinositol-anchor biosynthesis in Micromonas pusilla CCMP1545

Class: Glycolipid biosynthesis. Proteins placed by automatic annotation (unreviewed entries).

Other members. Genes: MICPUCDRAFT_50082 (C1MH81), MICPUCDRAFT_50433 (C1MI46), MICPUCDRAFT_55650 (C1MLB1), MICPUCDRAFT_65000 (C1MLE5), MICPUCDRAFT_55776 (C1MLN3), MICPUCDRAFT_16604 (C1MQ57), MICPUCDRAFT_57797 (C1MSR8), MICPUCDRAFT_59084 (C1MV77), MICPUCDRAFT_42346 (C1N472)
